Pathway: Purine metabolism - Aequorivita marisscotiae
KEGG pathway aequ00230
Organism: Aequorivita marisscotiae (Prokaryotes > Bacteria > Bacteroidota > Aequorivita)
Derived from the reference map by orthology, which does not show that the pathway is active here.
Only part of this genome's gene assignments is listed here.
Class: Metabolism > Nucleotide metabolism

[De novo purine biosynthesis, PRPP + glutamine => IMP (module M00048, complete in this genome)]
(1) 5-Phospho-alpha-D-ribose 1-diphosphate + L-Glutamine => 5-Phosphoribosylamine. Reaction R01072.
(2) 5-Phosphoribosylamine => 5'-Phosphoribosylglycinamide. ATP + 5-Phosphoribosylamine + Glycine <=> ADP + Orthophosphate + 5'-Phosphoribosylglycinamide (R04144, EC 6.3.4.13). Catalysed by phosphoribosylamine---glycine ligase: purD (QCQ61_05105).
(3) 5'-Phosphoribosylglycinamide => 5'-Phosphoribosyl-N-formylglycinamide. Reaction R04325 or R06974.
(4) 5'-Phosphoribosyl-N-formylglycinamide => 2-(Formamido)-N1-(5'-phosphoribosyl)acetamidine. ATP + 5'-Phosphoribosyl-N-formylglycinamide + L-Glutamine + H2O <=> ADP + Orthophosphate + 2-(Formamido)-N1-(5'-phosphoribosyl)acetamidine + L-Glutamate (R04463, EC 6.3.5.3). Catalysed by phosphoribosylformylglycinamidine synthase: purL (QCQ61_14035).
(5) 2-(Formamido)-N1-(5'-phosphoribosyl)acetamidine => Aminoimidazole ribotide. Reaction R04208.
(6) Aminoimidazole ribotide => 5-Carboxyamino-1-(5-phospho-D-ribosyl)imidazole. ATP + Aminoimidazole ribotide + HCO3- <=> ADP + Orthophosphate + 5-Carboxyamino-1-(5-phospho-D-ribosyl)imidazole (R07404, EC 6.3.4.18). Catalysed by 5-(carboxyamino)imidazole ribonucleotide synthase: purK (QCQ61_02470).
(7) 5-Carboxyamino-1-(5-phospho-D-ribosyl)imidazole <=> 1-(5-Phospho-D-ribosyl)-5-amino-4-imidazolecarboxylate (R07405, EC 5.4.99.18). Catalysed by 5-(carboxyamino)imidazole ribonucleotide mutase: purE (QCQ61_02475).
(8) 1-(5-Phospho-D-ribosyl)-5-amino-4-imidazolecarboxylate <=> 1-(5'-Phosphoribosyl)-5-amino-4-(N-succinocarboxamide)-imidazole. Reaction R04591.
(9) 1-(5'-Phosphoribosyl)-5-amino-4-(N-succinocarboxamide)-imidazole <=> 1-(5'-Phosphoribosyl)-5-amino-4-imidazolecarboxamide. 1-(5'-Phosphoribosyl)-5-amino-4-(N-succinocarboxamide)-imidazole <=> Fumarate + 1-(5'-Phosphoribosyl)-5-amino-4-imidazolecarboxamide (R04559, EC 4.3.2.2). Catalysed by adenylosuccinate lyase: purB (QCQ61_14705).
(10) 1-(5'-Phosphoribosyl)-5-amino-4-imidazolecarboxamide => 1-(5'-Phosphoribosyl)-5-formamido-4-imidazolecarboxamide. 10-Formyltetrahydrofolate + 1-(5'-Phosphoribosyl)-5-amino-4-imidazolecarboxamide <=> Tetrahydrofolate + 1-(5'-Phosphoribosyl)-5-formamido-4-imidazolecarboxamide (R04560, EC 2.1.2.3). Catalysed by phosphoribosylaminoimidazolecarboxamide formyltransferase / IMP cyclohydrolase: purH (QCQ61_07090).
(11) 1-(5'-Phosphoribosyl)-5-formamido-4-imidazolecarboxamide <=> IMP. IMP + H2O <=> 1-(5'-Phosphoribosyl)-5-formamido-4-imidazolecarboxamide (R01127, EC 3.5.4.10). Catalysed by phosphoribosylaminoimidazolecarboxamide formyltransferase / IMP cyclohydrolase: purH.

[Guanine ribonucleotide biosynthesis, IMP => GDP,GTP (module M00050, partly present)]
(1) IMP => Xanthosine 5'-phosphate. IMP + NAD+ + H2O <=> Xanthosine 5'-phosphate + NADH + H+ (R01130, EC 1.1.1.205). Catalysed by IMP dehydrogenase: guaB (QCQ61_00415).
(2) Xanthosine 5'-phosphate => GMP. ATP + Xanthosine 5'-phosphate + Ammonia <=> AMP + Diphosphate + GMP (R01230, EC 6.3.5.2). Catalysed by GMP synthase (glutamine-hydrolysing): guaA (QCQ61_09300). Alternatively: ATP + Xanthosine 5'-phosphate + L-Glutamine + H2O <=> AMP + Diphosphate + GMP + L-Glutamate (R01231, EC 6.3.5.2). Catalysed by GMP synthase (glutamine-hydrolysing): guaA.
(3) GMP <=> GDP. ATP + GMP <=> ADP + GDP (R00332, EC 2.7.4.8). Catalysed by guanylate kinase: gmk (QCQ61_04265).
(4) GDP <=> GTP. Reaction R00330.

[Guanine ribonucleotide degradation, GMP => Urate (module M00959, partly present)]
(1) GMP => Guanosine. GMP + H2O <=> Guanosine + Orthophosphate (R01227, EC 3.1.3.5). Catalysed by 5'/3'-nucleotidase: surE (QCQ61_07035).
(2) Guanosine <=> Guanine. Guanosine + Orthophosphate <=> Guanine + alpha-D-Ribose 1-phosphate (R02147, EC 2.4.2.1). Catalysed by purine-nucleoside phosphorylase: deoD (QCQ61_10190).
(3) Guanine => Xanthine. Reaction R01676.
(4) Xanthine => Urate. Reaction R02103 or R02107.

[Further reactions]
- IMP => Inosine. IMP + H2O <=> Inosine + Orthophosphate (R01126, EC 3.1.3.5). Catalysed by 5'/3'-nucleotidase: surE.
- AMP => Adenosine. AMP + H2O <=> Adenosine + Orthophosphate (R00183, EC 3.1.3.5). Catalysed by 5'/3'-nucleotidase: surE.
- Inosine <=> Hypoxanthine. Inosine + Orthophosphate <=> Hypoxanthine + alpha-D-Ribose 1-phosphate (R01863, EC 2.4.2.1). Catalysed by purine-nucleoside phosphorylase: deoD.
- N6-(1,2-Dicarboxyethyl)-AMP => AMP. N6-(1,2-Dicarboxyethyl)-AMP <=> Fumarate + AMP (R01083, EC 4.3.2.2). Catalysed by adenylosuccinate lyase: purB.
- Adenine <=> Deoxyadenosine. Deoxyadenosine + Orthophosphate <=> Adenine + 2-Deoxy-D-ribose 1-phosphate (R02557, EC 2.4.2.1). Catalysed by purine-nucleoside phosphorylase: deoD.
- dAMP <=> Deoxyadenosine. dAMP + H2O <=> Deoxyadenosine + Orthophosphate (R02088, EC 3.1.3.5). Catalysed by 5'/3'-nucleotidase: surE.
- Deoxyinosine <=> Hypoxanthine. Deoxyinosine + Orthophosphate <=> Hypoxanthine + 2-Deoxy-D-ribose 1-phosphate (R02748, EC 2.4.2.1). Catalysed by purine-nucleoside phosphorylase: deoD.
- Adenosine <=> Adenine. Adenosine + Orthophosphate <=> Adenine + alpha-D-Ribose 1-phosphate (R01561, EC 2.4.2.1). Catalysed by purine-nucleoside phosphorylase: deoD.
- Xanthosine 5'-phosphate => Xanthosine. Xanthosine 5'-phosphate + H2O <=> Xanthosine + Orthophosphate (R02719, EC 3.1.3.5). Catalysed by 5'/3'-nucleotidase: surE.
- Xanthosine <=> Xanthine. Xanthosine + Orthophosphate <=> Xanthine + alpha-D-Ribose 1-phosphate (R02297, EC 2.4.2.1). Catalysed by purine-nucleoside phosphorylase: deoD.
- ATP => 3',5'-Cyclic AMP. ATP <=> 3',5'-Cyclic AMP + Diphosphate (R00089, EC 4.6.1.1). Catalysed by adenylate cyclase: QCQ61_11225.
- dGMP <=> Deoxyguanosine. dGMP + H2O <=> Deoxyguanosine + Orthophosphate (R01968, EC 3.1.3.5). Catalysed by 5'/3'-nucleotidase: surE.
- dGMP <=> dGDP. ATP + dGMP <=> ADP + dGDP (R02090, EC 2.7.4.8). Catalysed by guanylate kinase: gmk.
- N6-Succino-2-amino-2'-deoxyadenylate => dZMP. N6-Succino-2-amino-2'-deoxyadenylate <=> dZMP + Fumarate (R12851, EC 4.3.2.2). Catalysed by adenylosuccinate lyase: purB.
- dZMP => dZDP. dZMP + ATP <=> dZDP + ADP (R12852, EC 2.7.4.8). Catalysed by guanylate kinase: gmk.
- Deoxyguanosine <=> Guanine. Deoxyguanosine + Orthophosphate <=> Guanine + 2-Deoxy-D-ribose 1-phosphate (R01969, EC 2.4.2.1). Catalysed by purine-nucleoside phosphorylase: deoD.
- GTP => 3',5'-Cyclic GMP. GTP <=> 3',5'-Cyclic GMP + Diphosphate (R00434, EC 4.6.1.1). Catalysed by adenylate cyclase: QCQ61_11225.
- 3'-AMP => Adenosine. 3'-AMP + H2O <=> Adenosine + Orthophosphate (R01562, EC 3.1.3.6). Catalysed by 5'/3'-nucleotidase: surE.
- Guanosine 3'-phosphate => Guanosine. Guanosine 3'-phosphate + H2O <=> Guanosine + Orthophosphate (R02148, EC 3.1.3.6). Catalysed by 5'/3'-nucleotidase: surE.
- Sulfate => Adenylyl sulfate. ATP + Sulfate <=> Diphosphate + Adenylyl sulfate (R00529, EC 2.7.7.4). Catalysed by sulfate adenylyltransferase subunit 1: QCQ61_13545; sulfate adenylyltransferase subunit 2: cysD (QCQ61_13555).
- Adenylyl sulfate => 3'-Phosphoadenylyl sulfate. ATP + Adenylyl sulfate <=> ADP + 3'-Phosphoadenylyl sulfate (R00509, EC 2.7.1.25). Catalysed by adenylylsulfate kinase: cysC (QCQ61_13560).

[Modules complete in this genome]
- De novo purine biosynthesis, PRPP + glutamine => IMP (M00048)
